Pentose and glucuronate interconversions in Anaerostipes hominis (ex Lee et al. 2021)
Subsystem of 2025494.3 (emmamglass/ProbioticsAndWomensHealth), a genome-scale metabolic model of Anaerostipes hominis (ex Lee et al. 2021). It holds 19 reactions and 45 genes.
The model file names no subsystems; reactions are grouped by the subsystem or pathway that their identifiers have in BiGG, VMH, KEGG or MetaCyc, so a group may be only a fragment of its pathway.
Identifiers like blau:DQQ01_03625 are KEGG genes, often of other species, which seem to stand in for this genome's matching genes.

reaction | equation | compartment | EC | gene rule | PMID
L-Arabinose aldose-ketose-isomerase | alpha-L-Arabinose ⇌ L-Ribulose | cytosol | 5.3.1.4 | blau:DQQ01_03625 | -
ATP:L-ribulose 5-phosphotransferase | ATP + L-Ribulose ⇌ L-ribulose-5-phosphate + ADP + H+ | cytosol | 2.7.1.16 | lpl:lp_3556 | -
L-ribulose-5-phosphate 4-epimerase | L-ribulose-5-phosphate ⇌ D-Xylulose5-phosphate | cytosol | 5.1.3.4 | arf:AR1Y2_2790 or arf:AR1Y2_0306 or arf:AR1Y2_0053 or arf:AR1Y2_2073 or arf:AR1Y2_3525 or acac:EYQ97_05435 or bprl:CL2_09400 | -
Xylulokinase | ATP + D-Lyxulose ⇌ D-Xylulose5-phosphate + ADP + H+ | cytosol | 2.7.1.17 | acac:EYQ97_17515 or acac:EYQ97_03285 or acac:EYQ97_05460 | -
Ribulose Phosphate 3 Epimerase | L-ribulose-5-phosphate ⇌ L-Xylulose 5-phosphate | cytosol | 5.-.-.-, 5.1.3.1, 5.1.3.22 | aht:ANTHELSMS3_04963 or smi:BN406_06695 or arf:AR1Y2_2792 | -
ATP:L-xylulose 5-phosphotransferase | L-Lyxulose + ATP ⇌ L-Xylulose 5-phosphate + ADP + H+ | cytosol | 2.7.1.53 | selo:AXE86_09060 | -
2,3-cis-polyol(DPN) dehydrogenase (C3-5) | Xylitol + NAD ⇌ D-Lyxulose + NADH + H+ | cytosol | 1.1.1.9 | vne:CFK40_05865 or acac:EYQ97_17015 or ruj:E5Z56_05115 or acac:EYQ97_17300 or acac:EYQ97_05345 or bgx:ESN35_05240 or acac:EYQ97_15525 or acac:EYQ97_14395 or arf:AR1Y2_0254 or acac:EYQ97_14375 or arf:AR1Y2_3278 or acac:EYQ97_09080 or acac:EYQ97_15555 or acac:EYQ97_08025 or arf:AR1Y2_0026 or selo:AXE86_06940 or arf:AR1Y2_0024 or acac:EYQ97_04005 | -
2-Dehydro-3-deoxy-D-gluconate:NAD+ 5-oxidoreductase | 2-keto-3-deoxygluconate + NAD ⇌ 2,5-Diketo-3-deoxy-D-gluconate + NADH + H+ | cytosol | 1.1.1.125, 1.1.1.127 | dor:Desor_2359 | -
GALU | UTP + Glucose-1-phosphate ⇌ PPi + UDP-glucose | cytosol | 2.7.7.9 | arf:AR1Y2_2869 | -
2,5-dioxopentanoate:NADP+ 5-oxidoreductase | 2,5-Dioxopentanoate + H2O + NADP ⇌ NADPH + 2-Oxoglutarate + 2 H+ | cytosol | 1.2.1.26, 1.2.1.3 | acac:EYQ97_08690 | -
ATP:3-dehydro-L-gulonate 6-phosphotransferase | 3-Dehydro-L-gulonate + ATP ⇌ 3-keto-L-gulonate-6-phosphate + ADP + H+ | cytosol | 2.7.1.53 | selo:AXE86_09060 | -
ATP:D-ribulose 5-phosphotransferase | alpha-D-Ribulose + ATP ⇌ ADP + H+ + D-Ribulose5-phosphate | cytosol | 2.7.1.16 | lpl:lp_3556 | -
D-Ribitol-5-phosphate:NADP+ 2-oxidoreductase | NADP + Ribitol 5-phosphate ⇌ NADPH + H+ + D-Ribulose5-phosphate | cytosol | 1.1.1.137, 1.1.1.405 | ehl:EHLA_2452 | -
D-xylose:NADP+ 1-oxidoreductase | beta-D-Xylose + NADP ⇌ D-Xylonolactone + NADPH + H+ | cytosol | 1.1.1.179 | ppy:PPE_00921 | -
D-Altronate:NAD+ 3-oxidoreductase | D-Altronate + NAD ⇌ D-Tagaturonate + NADH + H+ | cytosol | 1.1.1.58 | sbu:SpiBuddy_3010 | -
CTP:D-ribitol-5-phosphate cytidylyltransferase | Ribitol 5-phosphate + CTP ⇌ CDP-ribitol + PPi | cytosol | 2.7.7.40 | ehl:EHLA_2453 | -
Atp:L-Xylulose 1-Phosphotransferase | ATP + L-Lyxulose ⇌ ADP + H+ + L-Xylulose 1-phosphate | cytosol | 2.7.1.5 | arf:AR1Y2_2132 | -
L-Xylulose 1-Phosphate Glycolaldehyde-Lyase (Glycerone-Phosphate-Forming) | L-Xylulose 1-phosphate ⇌ Glycerone-phosphate + Glycolaldehyde | cytosol | 4.1.2.19 | arf:AR1Y2_0261 or arf:AR1Y2_2130 | -
2-Dehydro-3-Deoxy-D-Pentonate Glycolaldehyde-Lyase (Pyruvate-Forming) | 2-Dehydro-3-deoxy-D-xylonate ⇌ Pyruvate + Glycolaldehyde | cytosol | 4.1.2.28 | lrs:PX52LOC_00995 | -